Cell cycle organisation > cell cycle control > regulation > MuvB/DREAM regulatory complexes
Erigeron canadensis, MapMan bin assignment (PLAZA 5.0)

Identifier: 13.1.2.1
Parent bin: Cell cycle organisation > cell cycle control > regulation
Child terms with annotated genes: Cell cycle organisation > cell cycle control > regulation > MuvB/DREAM regulatory complexes > component ALY (2); Cell cycle organisation > cell cycle control > regulation > MuvB/DREAM regulatory complexes > component LIN52-like (3); Cell cycle organisation > cell cycle control > regulation > MuvB/DREAM regulatory complexes > component TCX5/6 (1); Cell cycle organisation > cell cycle control > regulation > MuvB/DREAM regulatory complexes > E2F-DP dimer (6)

Cell cycle organisation > cell cycle control > regulation > MuvB/DREAM regulatory complexes > component ALY (2):
- ECA233G3126
- ECA236G2062

Cell cycle organisation > cell cycle control > regulation > MuvB/DREAM regulatory complexes > component LIN52-like (3):
ECA233G2935, ECA233G5124, ECA246G4591

Cell cycle organisation > cell cycle control > regulation > MuvB/DREAM regulatory complexes > component TCX5/6 (1):
ECA240G4062

Cell cycle organisation > cell cycle control > regulation > MuvB/DREAM regulatory complexes > E2F-DP dimer (6):
ECA233G1525, ECA233G2821, ECA238G0159, ECA238G2343, ECA238G3851, ECA248G1100
